Urea degradation in Candidatus Acidianus copahuensis

Class: Nitrogen metabolism. Proteins placed by automatic annotation (unreviewed entries).

Sub-pathway: CO(2) and NH(3) from urea (urease route)
Step 1 of 1: urease (EC 3.5.1.5). Genes: ureC (CM19_00065, A0A031LYM7)
  urea + 2 H2O + H(+) = hydrogencarbonate + 2 NH4(+) [RHEA:20557]

Not placed at a step:
Other members. Genes: CM19_00060 (A0A031LV64)
